Organism: Oryza meridionalis
Source: OmeridionalisCyc enzyme list, placed on PMN pathways by enzyme name (computationally predicted pathway/genome database)

Reactions in order:
1. 2 acetyl-CoA <=> acetoacetyl-CoA + coenzyme A (EC 2.3.1.16, 2.3.1.9)
   enzyme: acetyl-CoA acetyltransferase, encoded by OMERI01G00190, OMERI07G21960
2. acetoacetyl-CoA + H2O + acetyl-CoA => H+ + coenzyme A + (S)-3-hydroxy-3-methylglutaryl-CoA (EC 2.3.3.10)
   enzyme: hydroxymethyl glutaryl-CoA synthase, encoded by OMERI02G23840, OMERI08G17340, OMERI09G12440, OMERI03G01440
3. 2 H+ + 2 NADPH + (S)-3-hydroxy-3-methylglutaryl-CoA <=> 2 NADP+ + coenzyme A + (R)-mevalonate (EC 1.1.1.34)
   enzyme: hydroxymethylglutaryl-CoA reductase, encoded by OMERI02G28890, OMERI09G11620, OMERI02G02360
4. (R)-mevalonate + ATP <=> H+ + (R)-5-phosphomevalonate + ADP (EC 2.7.1.36)
   enzyme: mevalonate kinase, encoded by OMERI08G04380, OMERI10G04300, OMERI10G04310
5. (R)-5-phosphomevalonate + ATP <=> (R)-mevalonate diphosphate + ADP (EC 2.7.4.2)
   enzyme: phosphomevalonate kinase, encoded by OMERI03G26290
6. (R)-mevalonate diphosphate + ATP => phosphate + CO2 + 3-methylbut-3-en-1-yl diphosphate + ADP (EC 4.1.1.33)
   enzyme: diphosphomevalonate decarboxylase, encoded by OMERI02G09050, OMERI02G00230
7. 3-methylbut-3-en-1-yl diphosphate <=> prenyl diphosphate (EC 5.3.3.2)
   enzyme: isopentenyl-diphosphate Delta-isomerase, encoded by OMERI07G14680, OMERI05G14310

Genes (17): OMERI01G00190, OMERI07G21960, OMERI02G23840, OMERI08G17340, OMERI09G12440, OMERI03G01440, OMERI02G28890, OMERI09G11620, OMERI02G02360, OMERI08G04380, OMERI10G04300, OMERI10G04310, OMERI03G26290, OMERI02G09050, OMERI02G00230, OMERI07G14680, OMERI05G14310

The pathway described above is: mevalonate pathway I

Identifier: PWY-922
Synonyms: isoprenoid pathway; MVA pathway; isopentenyl diphosphate biosynthesis; dimethylallyl diphosphate biosynthesis
Pathway class: Mevalonate Pathways
Part of: superpathway of geranylgeranyldiphosphate biosynthesis I (via mevalonate)
Linked pathways: 3-methylbut-3-en-1-yl diphosphate -> geranyl diphosphate biosynthesis; acetyl-CoA -> pyruvate decarboxylation to acetyl CoA; prenyl diphosphate -> trans, trans-farnesyl diphosphate biosynthesis; (2E,6E)-farnesyl diphosphate -> superpathway of ergosterol biosynthesis I
Evidence in the reference record: computational

Summary (from the reference record of this pathway):
General Information: The biosynthesis of 3-methylbut-3-en-1-yl diphosphate (IPP) occurs via two distinct routes: the mevalonate pathway I (MVA pathway, this pathway) and the methylerythritol phosphate pathway I (MEP pathway). In the former, IPP is synthesized from the condensation of three acetyl-CoA molecules; General background: The biosynthesis of isopentenyl pyrophosphate (IPP) occurs via two distinct routes: the mevalonate pathway (MVA pathway, this pathway) and the methylerythritol phosphate pathway I (MEP pathway) [PMID 10584331]. In the former, IPP is synthesized from the condensation of three acetyl-CoA molecules; in contrast the MEP pathway occurs via the condensation of pyruvate and D-glyceraldehyde 3-phosphate. For many years, the MVA pathway was considered to be the sole source of IPP in all living organisms, however, several inconsistencies led to the discovery of the MEP pathway in bacteria and plants. In the latter the MVA pathway is located in the cytosol whilst the MEP pathway is found in plastids [PMID 12735695]. In eukaryotic cells, the mevalonate pathway leads to phytosterol biosynthesis (plants), superpathway of ergosterol biosynthesis I and dolichols via the formation of farnesyl diphosphate (FPP). IPP from this pathway is also used to synthesize cytosolic geranylgeranyl diphosphate (GGPP) which is used (along with FPP) for the prenylation of proteins. In plants, the mevalonate pathway is also a source of isoprene units for the biosynthesis of a variety of terpenoids (cytokinins, brassinosteroids, sesquiterpenes, polyprenoids). However, the MVA pathway appears not to function independently from the MEP pathway but rather interacts through metabolic cross-talk [PMID 12736259]. About the pathway: This pathway described as mevalonat pathway displays the enzymatic steps that lead to mevalonate and the further conversion towards dimethylallyl pyrophosphate (DMPP) one of the crucial intermediates that give rise to several terpenoid and plant hormone pathways. Most of the enzymes characterized in Arabidopsis thaliana from this pathway have been demonstrated to be fully functional, largely through functional complementation of bacterial and yeast mutant strains. The first enzyme of the pathway, i.e. acetoacetyl (AcAc)-CoA thiolase (AACT; EC 2.3.1.9) that catalyzes the condensation of two acetyl-CoA to form acetoacetyl-CoA has not yet been identified in Arabidopsis. The following enzyme hydroxymethylglutaryl-CoA synthase (HMGS) catalyzes the formation of the thermodynamically favourable aldol condensation of one molecule of AcAc-CoA with acetyl-CoA to form one molecule of S-HMG-CoA [PMID 8566777]. The proposal that the conversion from acetyl-CoA to hydroxymethylglutaryl-CoA comprising two enzymatic steps is carried out by a single enzyme [PMID 1685759] [PMID 8123686] was not confirmed as the yeast mutant deficient in acetoacetyl-CoA thiolase could not be functionally complemented. The isolation and characterization of hydroxymethylglutaryl-CoA synthase from Brassica juncea indicates that those conversions are conducted by two independent proteins [PMID 15233626]. The last enzymatic step to form mevalonate is accomplished by hydroxymethylglutaryl-CoA (HMG-CoA) reductase, which are encoded in Arabidopsis by two genes HMG1 and HMG2 from which HMG1 forms two isoforms, HMGR1S and HMGR1L [PMID 10333388]. The enzyme is located within the Endoplasmatic Reticulum (ER) but has also been found within new and so far unidentified vesicular structures in the cytoplasm and within the vacuole of differentiated cotyledon cells [PMID 15618432]. The remaining steps towards DMPP comprise two phosphorylation steps to convert mevalonate to mevalonate-5-diphosphate [PMID 7958957] [PMID 10794536]. Following the ATP-dependent decarboxylation of mevalonate-5-diphosphate to generate isopentenyl-pyrophosphate (IPP) [PMID 10344201] the final enzyme of the pathway, isopentenyl-diphosphate delta-isomerase encoded by two genes (IPP1, IPP2) forms dimethylallyl pyrophosphate (DMPP) [PMID 9484444].
